Vitamin B6 metabolism in Pseudomonas iridis
Subsystem of 2710587.3 (emmamglass/ProbioticsAndWomensHealth), a genome-scale metabolic model of Pseudomonas iridis. It holds 16 reactions and 15 genes.
The model file names no subsystems; reactions are grouped by the subsystem or pathway that their identifiers have in BiGG, VMH, KEGG or MetaCyc, so a group may be only a fragment of its pathway.
Gene identifiers with a prefix, such as mam:Mesau_02079, appear to be sequence matches in KEGG and can belong to other species.

1. 2-(Acetamidomethylene)Succinate Amidohydrolase (Deaminating, Decarboxylating), EC 3.5.1.29
   2-(Acetamidomethylene)succinate + 2 H2O + H+ → 4-Oxobutanoate + CO2 + NH3 + Acetate  (cytosol)
   Genes: mam:Mesau_02079

2. O-Phospho-4-hydroxy-L-threonine:2-oxoglutarate aminotransferase, EC 2.6.1.52
   4-(Phosphonooxy)-threonine + 2-Oxoglutarate ⇌ L-Glutamate + 2-Oxo-3-hydroxy-4-phosphobutanoate  (cytosol)
   Genes: pkr:AYO71_22395

3. 4-phospho-D-erythronate:NAD+ 2-oxidoreductase, EC 1.1.1.290
   4-Phosphoerythronate + NAD ⇌ 2-Oxo-3-hydroxy-4-phosphobutanoate + NADH + H+  (cytosol)
   Genes: pke:DLD99_19420

4. 2.7.1.35 (Plastidal), EC 2.7.1.-
   Pyridoxol + ATP ⇌ Pyridoxine phosphate + ADP + H+  (cytosol)
   Genes: pkr:AYO71_00340

5. 1.4.3.5 (Plastidal)
   O2 + Pyridoxine phosphate → Pyridoxal phosphate + H2O2  (cytosol)
   Genes: pke:DLD99_06900

6. Rxnbwi-11.D, EC 2.7.1.35
   Pyridoxal + ATP ⇌ Pyridoxal phosphate + ADP + H+  (cytosol)
   Genes: pkr:AYO71_00340

7. 2.7.1.35 (Plastidal)
   PM + ATP ⇌ Pyridoxamine phosphate + ADP + H+  (cytosol)
   Genes: pkr:AYO71_00340

8. 1.4.3.5 (Plastidal)
   H2O + O2 + Pyridoxamine phosphate → NH3 + Pyridoxal phosphate + H2O2  (cytosol)
   Genes: pke:DLD99_06900

9. PYRIDOXINE-4-DEHYDROGENASE-RXN, EC 1.1.1.65
   NADP + Pyridoxol ⇌ NADPH + H+ + Pyridoxal  (cytosol)
   Genes: bur:Bcep18194_B2855 or slx:SLAV_09615 or sro:Sros_4507 or pnl:PNK_1307

10. NAD-dependent threonine 4-phosphate dehydrogenase, EC 1.1.1.262
   NAD + 4-(Phosphonooxy)-threonine ⇌ 2-Amino-3-oxo-4-phosphonooxybutyrate + NADH + H+  (cytosol)
   Genes: pkr:AYO71_27565 or rhj:HZY79_12550

11. rxn05116
   H+ + 2-Amino-3-oxo-4-phosphonooxybutyrate → 3-Amino-2-oxopropyl phosphate + CO2  (cytosol)
   Genes: pkr:AYO71_27565 or rhj:HZY79_12550

12. pyridoxine 5'-phosphate synthase, EC 2.6.99.2
   3-Amino-2-oxopropyl phosphate + 1-deoxy-D-xylulose5-phosphate → 2 H2O + Phosphate + H+ + Pyridoxine phosphate  (cytosol)
   Genes: pke:DLD99_05355 or ctt:CtCNB1_0984

13. Pyridoxine:oxygen oxidoreductase (deaminating), EC 1.1.3.12, 1.4.3.5
   O2 + Pyridoxol → H2O2 + Pyridoxal  (cytosol)
   Genes: pke:DLD99_06900

14. Pyridoxamine:oxygen oxidoreductase (deaminating), EC 1.4.3.5
   PM + H2O + O2 → NH3 + H2O2 + Pyridoxal  (cytosol)
   Genes: pke:DLD99_06900

15. D-erythrose 4-phosphate:NAD+ oxidoreductase, EC 1.2.1.72
   H2O + NAD + D-Erythrose4-phosphate ⇌ 4-Phosphoerythronate + NADH + 2 H+  (cytosol)
   Genes: ppuu:PputUW4_05065

16. O-Phospho-4-hydroxy-L-threonine phospho-lyase (adding water), EC 4.2.3.1
   H2O + 4-(Phosphonooxy)-threonine → 4-Hydroxy-L-threonine + Phosphate  (cytosol)
   Genes: pman:OU5_2373